Organism: Nitrosomonas supralitoralis. Proteins placed by automatic annotation (unreviewed entries).

Sub-pathway: dimethylallyl diphosphate from (2E)-4-hydroxy-3-methylbutenyl diphosphate
Step 1 of 1: 4-hydroxy-3-methylbut-2-enyl diphosphate reductase (EC 1.17.7.4). Genes: ispH (C7H79_06140, A0A2P7NWM1)
  isopentenyl diphosphate + 2 oxidized [2Fe-2S]-[ferredoxin] + H2O = (2E)-4-hydroxy-3-methylbut-2-enyl diphosphate + 2 reduced [2Fe-2S]-[ferredoxin] + 2 H(+) [RHEA:24488]
  dimethylallyl diphosphate + 2 oxidized [2Fe-2S]-[ferredoxin] + H2O = (2E)-4-hydroxy-3-methylbut-2-enyl diphosphate + 2 reduced [2Fe-2S]-[ferredoxin] + 2 H(+) [RHEA:24825]

Pathway: dimethylallyl diphosphate biosynthesis (isoprenoid biosynthesis) in Nitrosomonas supralitoralis.
